Pathway: Sphingolipid metabolism - Paenibacillus woosongensis
KEGG pathway pwn00600
Organism: Paenibacillus woosongensis (Prokaryotes > Bacteria > Bacilli > Paenibacillus)
The steps and any description are KEGG's general ones. This genome's genes are matched to them by orthology.
Class: Metabolism > Lipid metabolism

## Reactions
Digalactosylceramide => Galactosylceramide. Digalactosylceramide + H2O <=> Galactosylceramide + D-Galactose (R04019, EC 3.2.1.22). Catalysed by alpha-galactosidase: QNH46_02150; alpha-galactosidase: QNH46_10430, QNH46_23050.
Glucosylceramide => N-Acylsphingosine. Glucosylceramide + H2O <=> D-Glucose + N-Acylsphingosine (R01498, EC 3.2.1.45). Catalysed by glucosylceramidase: QNH46_01930, QNH46_01950, QNH46_02245, QNH46_06010.
Lactosylceramide => Glucosylceramide. Lactosylceramide + H2O <=> Glucosylceramide + D-Galactose (R03355, EC 3.2.1.23). Catalysed by beta-galactosidase: QNH46_06570, QNH46_12250.
Gangliotriaosylceramide-II3 sulfate => Lactosylceramide sulfate. Gangliotriaosylceramide-II3 sulfate + H2O <=> Lactosylceramide sulfate + N-Acetyl-D-galactosamine (R12963, EC 3.2.1.52). Catalysed by hexosaminidase: QNH46_05435, QNH46_23595.
Globoside => alpha-D-Galactosyl-(1->4)-beta-D-galactosyl-(1->4)-beta-D-glucosyl-(1<->1)-ceramide. alpha-D-Galactosyl-(1->4)-beta-D-galactosyl-(1->4)-beta-D-glucosyl-(1<->1)-ceramide + N-Acetyl-D-galactosamine <=> Globoside + H2O (R04184, EC 3.2.1.52). Catalysed by hexosaminidase: QNH46_05435, QNH46_23595.
alpha-D-Galactosyl-(1->4)-beta-D-galactosyl-(1->4)-beta-D-glucosyl-(1<->1)-ceramide => Lactosylceramide. alpha-D-Galactosyl-(1->4)-beta-D-galactosyl-(1->4)-beta-D-glucosyl-(1<->1)-ceramide + H2O <=> D-Galactose + Lactosylceramide (R03618, EC 3.2.1.22). Catalysed by alpha-galactosidase: QNH46_02150; alpha-galactosidase: QNH46_10430, QNH46_23050.
N-Acetyl-D-galactosaminyl-(N-acetylneuraminyl)-D-galactosyl-D-glucosylceramide => GM3. N-Acetyl-D-galactosaminyl-(N-acetylneuraminyl)-D-galactosyl-D-glucosylceramide + H2O <=> GM3 + N-Acetyl-D-galactosamine (R04586, EC 3.2.1.52). Catalysed by hexosaminidase: QNH46_05435, QNH46_23595.
GA2 => Lactosylceramide. GA2 + H2O <=> Lactosylceramide + N-Acetyl-D-galactosamine (R03492, EC 3.2.1.52). Catalysed by hexosaminidase: QNH46_05435, QNH46_23595.
D-Glucosylsphingosine => Sphingosine. D-Glucosylsphingosine + H2O <=> D-Glucose + Sphingosine (R13178, EC 3.2.1.45). Catalysed by glucosylceramidase: QNH46_01930, QNH46_01950, QNH46_02245, QNH46_06010.
